Organism: Lophotis ruficrista. Proteins placed by automatic annotation (unreviewed entries).

Sub-pathway: acetoacetyl-CoA from succinyl-CoA
Step 1 of 1: 3-oxoacid CoA-transferase (EC 2.8.3.5). Genes: Oxct1 (LOPRUF_R08107, A0A7K8JSS6)
  a 3-oxo acid + succinyl-CoA = a 3-oxoacyl-CoA + succinate [RHEA:24564]
  acetoacetate + succinyl-CoA = acetoacetyl-CoA + succinate [RHEA:25480]

Pathway: succinyl-CoA degradation (ketone metabolism) in Lophotis ruficrista.
